L-arginine biosynthesis in Buttiauxella agrestis ATCC 33320

Class: Amino-acid biosynthesis. Proteins placed by automatic annotation (unreviewed entries).

Sub-pathway: L-ornithine from N(2)-acetyl-L-ornithine (linear)
Step 1 of 1: acetylornithine deacetylase (EC 3.5.1.16). Genes: argE (GBAG_4303, A0A085FZF0)
  N(2)-acetyl-L-ornithine + H2O = L-ornithine + acetate [RHEA:15941]

Sub-pathway: N(2)-acetyl-L-ornithine from L-glutamate
Step 1 of 4: amino-acid N-acetyltransferase (EC 2.3.1.1). Genes: argA (GBAG_3291, A0A085G470)
  L-glutamate + acetyl-CoA = N-acetyl-L-glutamate + CoA + H(+) [RHEA:24292]
Step 2 of 4: acetylglutamate kinase (EC 2.7.2.8). Genes: argB (GBAG_4305, A0A085FZF2)
  N-acetyl-L-glutamate + ATP = N-acetyl-L-glutamyl 5-phosphate + ADP [RHEA:14629]
Step 3 of 4: N-acetyl-gamma-glutamyl-phosphate reductase (EC 1.2.1.38). Genes: argC (GBAG_4304, A0A085FZF1)
  N-acetyl-L-glutamate 5-semialdehyde + phosphate + NADP(+) = N-acetyl-L-glutamyl 5-phosphate + NADPH + H(+) [RHEA:21588]
Step 4 of 4: acetylornithine transaminase (EC 2.6.1.11); succinyldiaminopimelate transaminase (EC 2.6.1.17). Genes: argD (GBAG_3807, A0A085G194), astC (GBAG_1550, A0A085GF69)
  N(2)-acetyl-L-ornithine + 2-oxoglutarate = N-acetyl-L-glutamate 5-semialdehyde + L-glutamate [RHEA:18049]
  N-succinyl-(2S,6S)-2,6-diaminopimelate + 2-oxoglutarate = (S)-2-succinylamino-6-oxoheptanedioate + L-glutamate [RHEA:11960]

Sub-pathway: carbamoyl phosphate from bicarbonate
Step 1 of 1: carbamoyl-phosphate synthase (glutamine-hydrolyzing) (EC 6.3.5.5). Genes: carA (GBAG_3474, A0A085G2Z7)
  hydrogencarbonate + L-glutamine + 2 ATP + H2O = carbamoyl phosphate + L-glutamate + 2 ADP + phosphate + 2 H(+) [RHEA:18633]
  L-glutamine + H2O = L-glutamate + NH4(+) [RHEA:15889]
Step 1 of 1: carbamoyl-phosphate synthase (glutamine-hydrolyzing) (EC 6.3.5.5); carbamoyl-phosphate synthase (ammonia) (EC 6.3.4.16). Genes: carB (GBAG_3473, A0A085G2Z6)
  hydrogencarbonate + L-glutamine + 2 ATP + H2O = carbamoyl phosphate + L-glutamate + 2 ADP + phosphate + 2 H(+) [RHEA:18633]
  hydrogencarbonate + NH4(+) + 2 ATP = carbamoyl phosphate + 2 ADP + phosphate + 2 H(+) [RHEA:18029]

Sub-pathway: L-arginine from L-ornithine and carbamoyl phosphate
Step 2 of 3: argininosuccinate synthase (EC 6.3.4.5). Genes: argG (GBAG_4306, A0A085FZF3)
  L-citrulline + L-aspartate + ATP = 2-(N(omega)-L-arginino)succinate + AMP + diphosphate + H(+) [RHEA:10932]
Step 3 of 3: argininosuccinate lyase (EC 4.3.2.1). Genes: argH (GBAG_4307, A0A085FZF4)
  2-(N(omega)-L-arginino)succinate = fumarate + L-arginine [RHEA:24020]

Not placed at a step:
Other members. Genes: argR (GBAG_3708, A0A085G1Z0)
